Pathway: Tyrosine metabolism - Methanocaldococcus vulcanius
KEGG pathway mvu00350
Organism: Methanocaldococcus vulcanius (Prokaryotes > Archaea > Methanobacteriota > Methanocaldococcus)
The steps and any description are KEGG's general ones. This genome's genes are matched to them by orthology.
Class: Metabolism > Amino acid metabolism

[Reactions]
L-Tyrosine <=> 3-(4-Hydroxyphenyl)pyruvate. L-Tyrosine + 2-Oxoglutarate <=> 3-(4-Hydroxyphenyl)pyruvate + L-Glutamate (R00734, EC 2.6.1.1, 2.6.1.9). Catalysed by aspartate aminotransferase: Metvu_0670; histidinol-phosphate aminotransferase: Metvu_0964.
L-Tyrosine => Tyramine. L-Tyrosine <=> Tyramine + CO2 (R00736, EC 4.1.1.25). Catalysed by tyrosine decarboxylase / aspartate 1-decarboxylase: Metvu_1091.
